D-glycero-D-manno-heptose 7-phosphate biosynthesis in Candidatus Competibacter denitrificans Run_A_D11

Class: Carbohydrate biosynthesis. Proteins placed by automatic annotation (unreviewed entries).

Sub-pathway: D-glycero-alpha-D-manno-heptose 7-phosphate and D-glycero-beta-D-manno-heptose 7-phosphate from sedoheptulose 7-phosphate
Step 1 of 1: D-sedoheptulose-7-phosphate isomerase (EC 5.3.1.28). Genes: yraO (BN873_150082, W6M430)
  2 D-sedoheptulose 7-phosphate = D-glycero-alpha-D-manno-heptose 7-phosphate + D-glycero-beta-D-manno-heptose 7-phosphate [RHEA:27489]
